# Protein translocation > chloroplast > inner envelope TIC translocation system > redox regulon complex > component Tic32

Organism: Ceratophyllum demersum
Source: MapMan bin assignment (PLAZA 5.0)

Genes assigned to this bin (2):
- CDE04G3115
- CDE06G1461

Identifier: 23.1.3.5.1
Parent bin: Protein translocation > chloroplast > inner envelope TIC translocation system > redox regulon complex
